4-hydroxyphenylacetate degradation in Paraburkholderia aromaticivorans

Class: Aromatic compound metabolism. Proteins placed by automatic annotation (unreviewed entries).

Other members. Genes: hpaC (CJU94_31905, A0A248VUU5)
